Organism: Micromonas pusilla CCMP1545
Source: MpusillaCyc enzyme list, placed on PMN pathways by enzyme name (computationally predicted pathway/genome database)

Reactions in order:
1. 5 H+ [in] + NADH [in] + a ubiquinone <=> 4 H+ [out] + NAD+ [in] + a ubiquinol (EC 7.1.1.2; location: inner membrane (sensu Gram-negative Bacteria))
   enzyme: NADH:ubiquinone oxidoreductase (H+-transporting), encoded by MICPUC2.MSI_EUGENE.0000030482, MICPUC2.EUGENE.0000010867, GM1.4456_G, MICPUC2.GENEWISE1.C_130324, MICPUC2.PM.C_160013, FGENESH3_KG.C_160015, MICPUC2.EUGENE.0000070307, PM.13_48, MICPUC2.GENEWISE1.C_70626, MICPUC2.EUGENE.0000050591, MICPUC2.GENEWISE1PLUS.C_120478, FGENESH2_KG.C_10157, MICPUC2.EUGENE.0000120246, MICPUC2.EUGENE.0000080250, PM.5_25, MICPUC2.EUGENE.0000140303, MICPUC2.EUGENE.0000090191, MICPUC2.GENEWISE1PLUS.C_140060, FGENESH3_KG.7_30_ISOTIG02613, MICPUC2.EUGENE.0000030304
   enzyme: NADH:ubiquinone oxidoreductase, encoded by MICPUC2.PG.C_60327, E_GW1.6.202.1, GM1.5390_G
2. 2 ubiquinol + dioxygen [in] => 2 ubiquinone + 2 H2O [in] (EC 1.10.3.11)
   enzyme: ubiquinol:oxygen oxidoreductase, encoded by GW1.10.482.1, PM.C_100036
3. a ubiquinone + succinate [in] => a ubiquinol + fumarate [in] (EC 1.3.5.1; location: inner membrane (sensu Gram-negative Bacteria))
   no enzyme is linked to this step in the database

Genes (25): MICPUC2.MSI_EUGENE.0000030482, MICPUC2.EUGENE.0000010867, GM1.4456_G, MICPUC2.GENEWISE1.C_130324, MICPUC2.PM.C_160013, MICPUC2.PG.C_60327, FGENESH3_KG.C_160015, MICPUC2.EUGENE.0000070307, PM.13_48, MICPUC2.GENEWISE1.C_70626, E_GW1.6.202.1, MICPUC2.EUGENE.0000050591, MICPUC2.GENEWISE1PLUS.C_120478, FGENESH2_KG.C_10157, MICPUC2.EUGENE.0000120246, GM1.5390_G, MICPUC2.EUGENE.0000080250, PM.5_25, MICPUC2.EUGENE.0000140303, MICPUC2.EUGENE.0000090191, MICPUC2.GENEWISE1PLUS.C_140060, FGENESH3_KG.7_30_ISOTIG02613, MICPUC2.EUGENE.0000030304, GW1.10.482.1, PM.C_100036

Pathway name: aerobic respiration III (alternative oxidase pathway)

Identifier: PWY-4302
Synonyms: aerobic respiration -- electron donor III; alternative oxidase pathway
Pathway class: Aerobic Respiration; Electron Transfer Chains
Evidence in the reference record: computational

Summary (from the reference record of this pathway):
The alternative terminal oxidase pathway is found in the mitochondrial respiratory chain of plants (also known as the electron transport chain, or ETC), as well as some fungi and protists [PMID 9349280, 9426242, 12228600, 10981696, 11405094], but is absent from animal mitochondria. Unlike the cytochrome respiratory pathway (see aerobic respiration I (cytochrome c)), the alternative pathway is not coupled to synthesis of ATP and is not inhibited by cyanide. It is however inhibited by substituted hydroxamic acids such as salicylhydroxamic acid (SHAM) and n-propyl-gallate. Alternative oxidase (AOX) activity was first described as oxygen consumption in the presence of cyanide from the study of lily pollen and was later found in high levels in the thermogenic inflorescences of the unusual group of plants belonging to the family Araceae. In this family AOX allows rapid, uncoupled respiration, leading to a characteristic heating of the inflorescence. This process, also known as thermogenesis, uses the heat produced during flowering to volatize a compound that attracts pollinating insects. In other, more typical plant species, AOX activity has been proposed to be involved in response to oxidative stress. There, AOX would be used to minimize the formation of reactive oxygen species by preventing the overreduction of the ETC. The pathway has drawn special interest as a target for anti-parasite therapeutics since it was shown to play a key role in the respiration of the trypanosome, better known as the causative agent of African sleeping sickness [PMID 7581322]. The alternative pathway branches from the cytochrome pathway in the inner mitochondrial membrane at the ubiquinone pool and passes electrons to a single terminal oxidase, the alternative oxidase. This protein reduces molecular oxygen to water in a single four-electron transfer step. The electron transport through the alternative oxidase from ubiquinone to water does not contribute to the transmembrane potential and wastes two of the three coupling sites that are part of the cytochrome pathway. Some energy production is nevertheless achieved through the phosphorylating potential of NADH dehydrogenase (complex I) [PMID 15012279]. Note: The existence of this pathway in poplar has been computationally predicted. A preliminary review by a curator, based on various criteria, indicates that the pathway might be relevant in poplar. Nevertheless, the existence of this pathway in poplar has not been experimentally verified. For more information on the pathway please refer to the corresponding PlantCyc pathway linked to this page.
